# External stimuli response > carbon dioxide > sensing and signalling > signal transducer kinase (HT1)

Organism: Lotus japonicus
Source: MapMan bin assignment (MapMan store resource 543)

Genes assigned to this bin (2):
- lotjagi4g1v0009600
- lotjagi6g1v0288200

Identifier: 26.2.1.2
Parent bin: External stimuli response > carbon dioxide > sensing and signalling
